Streptococcus agalactiae B508
=============================

Carbohydrate-active enzymes of this genome, by CAZy family (locus or protein name [GenBank protein]).
Taxonomy ID: 1311
Lineage: cellular organisms; Bacteria; Bacillati; Bacillota; Bacilli; Lactobacillales; Streptococcaceae; Streptococcus
Glycoside Hydrolases (GH) in 20 proteins; GlycosylTransferases (GT) in 38 proteins; Polysaccharide Lyases (PL) in 2 proteins; Carbohydrate Esterases (CE) in 3 proteins; Carbohydrate-Binding Modules (CBM) in 10 proteins

GH1 (1): CDH83_02970 [AWZ29666.1]
GH2 (1): CDH83_02505 [AWZ29574.1]
GH3 (1): CDH83_02540 [AWZ29581.1]
GH13 (3): CDH83_08815 [AWZ30753.1]; CDH83_11230 (TreC) [AWZ31152.1]; CDH83_02555 [AWZ29584.1]
GH23 (2): CDH83_04365 [AWZ29928.1]; CDH83_03620 [AWZ29790.1]
GH25 (1): CDH83_02790 [AWZ29630.1]
GH32 (1): CDH83_07865 [AWZ30571.1]
GH33 (1): CDH83_08855 [AWZ30760.1]
GH73 (2): CDH83_08750 [AWZ30741.1]; CDH83_10700 [AWZ31058.1]
GH73+CBM50 (1): CDH83_02150 [AWZ29515.1]
GH77 (1): CDH83_06605 (MalQ) [AWZ30335.1]
GH88 (1): CDH83_08695 [AWZ30731.1]
GHnc (1): CDH83_09810 [AWZ30939.1]
GT1 (3): CDH83_04860 (fragment) [AWZ30020.1]; CDH83_02365 [AWZ31189.1]; CDH83_04855 [AWZ30019.1]
GT2 (11): CDH83_07150 [AWZ30434.1]; CDH83_04840 [AWZ30016.1]; CDH83_06470 [AWZ30310.1]; CDH83_06695 [AWZ30349.1]; CDH83_01155 [AWZ29338.1]; CDH83_06525 [AWZ30320.1]; CDH83_06810 [AWZ30372.1]; CDH83_06485 (fragment) [AWZ31211.1]; CDH83_06520 [AWZ30319.1]; CDH83_04845 [AWZ30017.1]; CDH83_06490 [AWZ30313.1]
GT4 (5): CDH83_06530 [AWZ30321.1]; CDH83_02560 [AWZ29585.1]; CDH83_06650 (GtfA) [AWZ30343.1]; CDH83_06465 [AWZ30309.1]; CDH83_02565 [AWZ29586.1]
GT5 (1): CDH83_03295 [AWZ29729.1]
GT8 (8): CDH83_06645 (GtfB) [AWZ30342.1]; CDH83_09425 [AWZ30867.1]; CDH83_03075 [AWZ29686.1]; CDH83_06705 (fragment) [AWZ30351.1]; CDH83_06700 (fragment) [AWZ30350.1]; CDH83_09430 [AWZ30868.1]; CDH83_06715 [AWZ30353.1]; CDH83_06710 [AWZ30352.1]
GT28 (1): CDH83_01455 [AWZ29390.1]
GT35 (1): CDH83_06600 [AWZ30334.1]
GT51 (3): CDH83_11055 [AWZ31118.1]; CDH83_00485 [AWZ29225.1]; CDH83_09455 [AWZ30873.1]
GT100 (1): CDH83_04835 [AWZ30015.1]
GT101 (1): CDH83_06690 [AWZ30348.1]
GT113 (1): CDH83_06720 [AWZ30354.1]
GT119 (2): CDH83_02820 [AWZ29636.1]; CDH83_01855 [AWZ29462.1]
PL12 (1): CDH83_08675 [AWZ30727.1]
CE4 (1): CDH83_03135 [AWZ29697.1]
CE7 (1): CDH83_10340 [AWZ31006.1]
CE9 (1): CDH83_00325 (NagA) [AWZ29193.1]
CBM41+CBM41+CBM48+GH13 (1): CDH83_05135 [AWZ30072.1]
CBM41+CBM48+GH13 (1): CDH83_03275 (PulA) [AWZ29725.1]
CBM48+GH13 (1): CDH83_03280 [AWZ29726.1]
CBM50 (3): CDH83_05365 [AWZ30109.1]; CDH83_09815 [AWZ30940.1]; CDH83_10295 [AWZ30997.1]
CBM70+PL8 (1): CDH83_05005 (fragment) [AWZ30048.1]